Photosynthesis > photophosphorylation > photosystem II > PS-II complex > oxygen-evolving center (OEC) extrinsic components
Physcomitrium patens, MapMan bin assignment (MapMan store resource 542)

Identifier: 1.1.1.2.2
Parent bin: Photosynthesis > photophosphorylation > photosystem II > PS-II complex
Child terms with annotated genes: Photosynthesis > photophosphorylation > photosystem II > PS-II complex > oxygen-evolving center (OEC) extrinsic components > component OEC33/PsbO (4); Photosynthesis > photophosphorylation > photosystem II > PS-II complex > oxygen-evolving center (OEC) extrinsic components > component OEC23/PsbP (5); Photosynthesis > photophosphorylation > photosystem II > PS-II complex > oxygen-evolving center (OEC) extrinsic components > component OEC16/PsbQ (3)

Photosynthesis > photophosphorylation > photosystem II > PS-II complex > oxygen-evolving center (OEC) extrinsic components > component OEC33/PsbO (4):
- pp3c13_21050v3.1
- pp3c26_3620v3.1
- pp3c3_14080v3.1
- pp3c4_23170v3.1

Photosynthesis > photophosphorylation > photosystem II > PS-II complex > oxygen-evolving center (OEC) extrinsic components > component OEC23/PsbP (5):
- pp3c11_11560v3.1
- pp3c11_12080v3.1
- pp3c11_14700v3.1
- pp3c1_16780v3.1
- pp3c7_12850v3.1

Photosynthesis > photophosphorylation > photosystem II > PS-II complex > oxygen-evolving center (OEC) extrinsic components > component OEC16/PsbQ (3):
pp3c5_4110v3.1, pp3c13_6570v3.1, pp3c3_2620v3.1
